A KEGG organism pathway
Organism: Pyrobaculum sp. WP30 (Prokaryotes > Archaea > Thermoproteota > Pyrobaculum)
Derived from the reference map by orthology, which does not show that the pathway is active here.

Reaction sequence 1 (genes listed for only part of it):
1) Tetrahydrofolate <=> 5,10-Methylenetetrahydrofolate. 5,10-Methylenetetrahydrofolate + Glycine + H2O <=> Tetrahydrofolate + L-Serine (R00945, EC 2.1.2.1). Catalysed by glycine hydroxymethyltransferase: PYWP30_00050.
2) 5,10-Methylenetetrahydrofolate <=> 5,10-Methenyltetrahydrofolate. 5,10-Methylenetetrahydrofolate + NADP+ <=> 5,10-Methenyltetrahydrofolate + NADPH (R01220, EC 1.5.1.5). Catalysed by methylenetetrahydrofolate dehydrogenase (NADP+) / methenyltetrahydrofolate cyclohydrolase: PYWP30_02147.
3) 5,10-Methenyltetrahydrofolate <=> 10-Formyltetrahydrofolate. 5,10-Methenyltetrahydrofolate + H2O <=> 10-Formyltetrahydrofolate + H+ (R01655, EC 3.5.4.9). Catalysed by methylenetetrahydrofolate dehydrogenase (NADP+) / methenyltetrahydrofolate cyclohydrolase: PYWP30_02147.
4) 10-Formyltetrahydrofolate <=> Tetrahydrofolate. Reaction R00943. No gene is listed for this step.

Reaction sequence 2 (genes listed for only part of it):
1) L-Methionine => S-Adenosyl-L-methionine. Orthophosphate + Diphosphate + S-Adenosyl-L-methionine <=> ATP + L-Methionine + H2O (R00177, EC 2.5.1.6). Catalysed by S-adenosylmethionine synthetase: PYWP30_02237.
2) S-Adenosyl-L-methionine => S-Adenosyl-L-homocysteine. S-Adenosyl-L-methionine + DNA cytosine <=> S-Adenosyl-L-homocysteine + 5-Methylcytosine in DNA (R04858, EC 2.1.1.37). Catalysed by DNA (cytosine-5)-methyltransferase 1: PYWP30_00742, PYWP30_01023.
3) S-Adenosyl-L-homocysteine => L-Homocysteine. S-Adenosyl-L-homocysteine + H2O <=> Adenosine + L-Homocysteine (R00192, EC 3.13.2.1). Catalysed by adenosylhomocysteinase: PYWP30_01705.
4) L-Serine + L-Homocysteine => L-Cystathionine. Reaction R01290. No gene is listed for this step.

Further reactions:
* 5,10-Methylenetetrahydrofolate <=> Tetrahydrofolate. 5,10-Methylenetetrahydrofolate + dUMP + NADPH + H+ <=> Tetrahydrofolate + dTMP + NADP+ (R06613, EC 2.1.1.148). Catalysed by thymidylate synthase (FAD): PYWP30_00818.
* Folinic acid => 5,10-Methenyltetrahydrofolate. ATP + Folinic acid + H+ <=> ADP + Orthophosphate + 5,10-Methenyltetrahydrofolate (R02301, EC 6.3.3.2). Catalysed by 5-formyltetrahydrofolate cyclo-ligase: PYWP30_02057.
* 5,10-Methenyltetrahydrofolate => Tetrahydrofolate. 5'-Phosphoribosylglycinamide + 5,10-Methenyltetrahydrofolate + H2O <=> 5'-Phosphoribosyl-N-formylglycinamide + Tetrahydrofolate (R04326, EC 2.1.2.2). Catalysed by phosphoribosylglycinamide formyltransferase 1: PYWP30_02148.
* 10-Formyltetrahydrofolate <=> Tetrahydrofolate. 10-Formyltetrahydrofolate + 5'-Phosphoribosylglycinamide <=> Tetrahydrofolate + 5'-Phosphoribosyl-N-formylglycinamide (R04325, EC 2.1.2.2). Catalysed by phosphoribosylglycinamide formyltransferase 1: PYWP30_02148.

Name of this pathway: One carbon pool by folate - Pyrobaculum sp. WP30
KEGG pathway pyw00670
Class: Metabolism > Metabolism of cofactors and vitamins
